Riboflavin biosynthesis in Bifidobacterium simiarum

Class: Cofactor biosynthesis. Proteins placed by automatic annotation (unreviewed entries).

Sub-pathway: 2-hydroxy-3-oxobutyl phosphate from D-ribulose 5-phosphate
Step 1 of 1: 3,4-dihydroxy-2-butanone-4-phosphate synthase (EC 4.1.99.12); GTP cyclohydrolase II (EC 3.5.4.25). Genes: ribB (CSQ87_00470, A0A2M9HGV5)
  D-ribulose 5-phosphate = (2S)-2-hydroxy-3-oxobutyl phosphate + formate + H(+) [RHEA:18457]
  GTP + 4 H2O = 2,5-diamino-6-hydroxy-4-(5-phosphoribosylamino)-pyrimidine + formate + 2 phosphate + 3 H(+) [RHEA:23704]

Sub-pathway: riboflavin from 2-hydroxy-3-oxobutyl phosphate and 5-amino-6-(D-ribitylamino)uracil
Step 1 of 2: 6,7-dimethyl-8-ribityllumazine synthase (EC 2.5.1.78). Genes: ribH (CSQ87_00475, A0A2M9HGY7)
  (2S)-2-hydroxy-3-oxobutyl phosphate + 5-amino-6-(D-ribitylamino)uracil = 6,7-dimethyl-8-(1-D-ribityl)lumazine + phosphate + 2 H2O + H(+) [RHEA:26152]
